Organism: Roseovarius aestuarii. Proteins placed by automatic annotation (unreviewed entries).

Sub-pathway: (R)-pantoate from 3-methyl-2-oxobutanoate
Step 1 of 2: 3-methyl-2-oxobutanoate hydroxymethyltransferase (EC 2.1.2.11). Genes: panB (ROA7745_02612, A0A1X7BTF4)
  (6R)-5,10-methylene-5,6,7,8-tetrahydrofolate + 3-methyl-2-oxobutanoate + H2O = 2-dehydropantoate + (6S)-5,6,7,8-tetrahydrofolate [RHEA:11824]

Sub-pathway: (R)-pantothenate from (R)-pantoate and beta-alanine
Step 1 of 1: pantoate--beta-alanine ligase (AMP-forming) (EC 6.3.2.1). Genes: panC (ROA7745_02611, A0A1X7BU86)
  (R)-pantoate + beta-alanine + ATP = (R)-pantothenate + AMP + diphosphate + H(+) [RHEA:10912]

Pathway: (R)-pantothenate biosynthesis (cofactor biosynthesis) in Roseovarius aestuarii.
